AGORA2 Klebsiella pneumoniae CHS153: Arginine and proline metabolism
Organism: Klebsiella pneumoniae CHS153
37 reactions and 46 genes.
Reactions are grouped by the subsystem they have in other AGORA2 strains.

reaction | equation | compartment | EC | gene rule | PMID
5-deoxyadenosine nuclosidase | 5-Deoxyadenosine + H2O -> 5-deoxyribose + Adenine | cytoplasm | - | - | -
acetylglutamate kinase | N-acetyl-L-glutamate(2-) + ATP -> N-acetyl-L-gamma-glutamyl phosphate(3-) + ADP | cytoplasm | 2.7.2.8 | Klebsiella_pneumoniae_CHS153__.RAST.CDS.2233 | -
Trans-aconitate methyltransferase | trans-Aconitate + S-Adenosyl-L-methionine -> E-3-carboxy-2-pentenedioate 6-methyl ester + S-Adenosyl-L-homocysteine | cytoplasm | 2.1.1.144 | Klebsiella_pneumoniae_CHS153__.RAST.CDS.131 | -
acetylornithine transaminase | N(2)-acetyl-L-ornithine + 2-Oxoglutarate <-> 2-acetamido-5-oxopentanoate + L-glutamate | cytoplasm | 2.6.1.11 | Klebsiella_pneumoniae_CHS153__.RAST.CDS.4999 | -
glutamate 5-kinase | ATP + L-glutamate -> ADP + L-Glutamate 5-phosphate | cytoplasm | 2.7.2.11 | Klebsiella_pneumoniae_CHS153__.RAST.CDS.1749 | -
Glutamate-5-semialdehyde dehydrogenase, reversible | L-Glutamate 5-phosphate + H+ + NADPH <-> L-Glutamate 5-semialdehyde + NADP+ + phosphate | cytoplasm | 1.2.1.41 | Klebsiella_pneumoniae_CHS153__.RAST.CDS.1750 | -
Adenosylmethionine Decarboxylase | S-Adenosyl-L-methionine + H+ -> S-Adenosylmethioninamine + CO2 | cytoplasm | 4.1.1.50 | Klebsiella_pneumoniae_CHS153__.RAST.CDS.2049 | -
allophanate hydrolase | Allophanate + H2O + 3 H+ -> 2 CO2 + 2 Ammonium | cytoplasm | 3.5.1.54 | Klebsiella_pneumoniae_CHS153__.RAST.CDS.1204 and Klebsiella_pneumoniae_CHS153__.RAST.CDS.1203 | -
amidase | 4-Guanidinobutanamide + H2O -> 4-Guanidinobutanoate + Ammonium | cytoplasm | 3.5.1.4 | Klebsiella_pneumoniae_CHS153__.RAST.CDS.1263 or Klebsiella_pneumoniae_CHS153__.RAST.CDS.5516 | -
amidase | H2O + 2-Phenylacetamide -> Ammonium + phenylacetate | cytoplasm | 3.5.1.4 | Klebsiella_pneumoniae_CHS153__.RAST.CDS.1263 or Klebsiella_pneumoniae_CHS153__.RAST.CDS.5516 | -
amidase | Acetamide + H2O -> Acetate + Ammonium | cytoplasm | 3.5.1.4 | Klebsiella_pneumoniae_CHS153__.RAST.CDS.1263 or Klebsiella_pneumoniae_CHS153__.RAST.CDS.5516 | -
amidase | Acrylamide + H2O -> acrylate + Ammonium | cytoplasm | 3.5.1.4 | Klebsiella_pneumoniae_CHS153__.RAST.CDS.5516 or Klebsiella_pneumoniae_CHS153__.RAST.CDS.1263 | -
arginine decarboxylase | L-arginine + H+ -> agmatinium(2+) + CO2 | cytoplasm | 4.1.1.19 | Klebsiella_pneumoniae_CHS153__.RAST.CDS.4552 | -
agmatinase | agmatinium(2+) + H2O -> Putrescine + Urea | cytoplasm | 3.5.3.11 | Klebsiella_pneumoniae_CHS153__.RAST.CDS.4551 | -
Putrescine Transaminase | 2-Oxoglutarate + Putrescine -> 4-Aminobutanal + L-glutamate | cytoplasm | 2.6.1.29 | Klebsiella_pneumoniae_CHS153__.RAST.CDS.4742 | -
urease | H2O + 2 H+ + Urea -> CO2 + 2 Ammonium | cytoplasm | 3.5.1.5 | (Klebsiella_pneumoniae_CHS153__.RAST.CDS.4706 and Klebsiella_pneumoniae_CHS153__.RAST.CDS.4707 and Klebsiella_pneumoniae_CHS153__.RAST.CDS.4705) or (Klebsiella_pneumoniae_CHS153__.RAST.CDS.4709 and Klebsiella_pneumoniae_CHS153__.RAST.CDS.4708 and Klebsiella_pneumoniae_CHS153__.RAST.CDS.4710 and Klebsiella_pneumoniae_CHS153__.RAST.CDS.4704) | -
Arginine succinyltransferase | L-arginine + Succinyl-CoA -> CoA + H+ + N2-Succinyl-L-arginine | cytoplasm | 2.3.1.109 | Klebsiella_pneumoniae_CHS153__.RAST.CDS.654 or Klebsiella_pneumoniae_CHS153__.RAST.CDS.314 | -
Succinylarginine dihydrolase | 2 H2O + 2 H+ + N2-Succinyl-L-arginine -> CO2 + 2 Ammonium + N2-Succinyl-L-ornithine | cytoplasm | 2.6.1.69 | Klebsiella_pneumoniae_CHS153__.RAST.CDS.652 or Klebsiella_pneumoniae_CHS153__.RAST.CDS.312 | -
Succinylornithine transaminase | 2-Oxoglutarate + N2-Succinyl-L-ornithine -> L-glutamate + N2-Succinyl-L-glutamate 5-semialdehyde | cytoplasm | 2.6.1.81 | Klebsiella_pneumoniae_CHS153__.RAST.CDS.655 or Klebsiella_pneumoniae_CHS153__.RAST.CDS.315 | -
Succinylglutamic semialdehyde dehydrogenase | H2O + NAD+ + N2-Succinyl-L-glutamate 5-semialdehyde -> 2 H+ + NADH + N2-Succinyl-L-glutamate | cytoplasm | 1.2.1.71 | Klebsiella_pneumoniae_CHS153__.RAST.CDS.313 or Klebsiella_pneumoniae_CHS153__.RAST.CDS.653 | -
Succinylglutamate desuccinylase | H2O + N2-Succinyl-L-glutamate -> L-glutamate + Succinate | cytoplasm | 3.5.1.96 | Klebsiella_pneumoniae_CHS153__.RAST.CDS.651 or Klebsiella_pneumoniae_CHS153__.RAST.CDS.311 | -
L-Erythro-4-Hydroxyglutamate:2-Oxoglutarate Aminotransferase | 2-Oxoglutarate + erythro-4-hydroxy-L-glutamate(1-) -> 4-hydroxy-2-oxoglutarate(2-) + L-glutamate | cytoplasm | 2.6.1.1 | Klebsiella_pneumoniae_CHS153__.RAST.CDS.1354 or Klebsiella_pneumoniae_CHS153__.RAST.CDS.372 or Klebsiella_pneumoniae_CHS153__.RAST.CDS.1580 or Klebsiella_pneumoniae_CHS153__.RAST.CDS.1355 or Klebsiella_pneumoniae_CHS153__.RAST.CDS.920 | -
2-dehydro-3-deoxy-phosphogluconate aldolase | 4-hydroxy-2-oxoglutarate(2-) <-> glyoxylate + Pyruvate | cytoplasm | 4.1.2.14 | Klebsiella_pneumoniae_CHS153__.RAST.CDS.3328 and (Klebsiella_pneumoniae_CHS153__.RAST.CDS.3328 or Klebsiella_pneumoniae_CHS153__.RAST.CDS.2618) | -
gamma-glutamyl-gamma aminobutyric acid dehydrogenase | gamma-glutamyl-gamma-butyraldehyde + H2O + NADP+ <-> gamma-glutamyl-gamma aminobutyric acid + 2 H+ + NADPH | cytoplasm | 1.2.1.- | Klebsiella_pneumoniae_CHS153__.RAST.CDS.867 | -
Gamma-glutamyl-gamma aminobutyric acid dehydrogenase, NAD | gamma-glutamyl-gamma-butyraldehyde + H2O + NAD+ <-> gamma-glutamyl-gamma aminobutyric acid + 2 H+ + NADH | cytoplasm | 1.2.1.- | Klebsiella_pneumoniae_CHS153__.RAST.CDS.867 | -
methylthioadenosine nucleosidase | 5-Methylthioadenosine + H2O -> 5-Methylthio-D-ribose + Adenine | cytoplasm | 3.2.2.16 | Klebsiella_pneumoniae_CHS153__.RAST.CDS.2105 and Klebsiella_pneumoniae_CHS153__.RAST.CDS.2105 | -
5-methylthioribose kinase | 5-Methylthio-D-ribose + ATP -> 5-Methylthio-5-deoxy-D-ribose 1-phosphate + ADP + H+ | cytoplasm | 2.7.1.100 | Klebsiella_pneumoniae_CHS153__.RAST.CDS.1297 | -
5-Methylthioribose-1-Phosphate Isomerase | 5-Methylthio-5-deoxy-D-ribose 1-phosphate <-> 5-Methylthio-5-deoxy-D-ribulose 1-phosphate | cytoplasm | 5.3.1.23 | Klebsiella_pneumoniae_CHS153__.RAST.CDS.1296 | -
5-Methylthio-5-Deoxy-D-Ribulose 1-Phosphate Dehydratase | 5-Methylthio-5-deoxy-D-ribulose 1-phosphate -> 2,3-diketo-5-methylthio-1-phosphopentane + H2O | cytoplasm | 4.2.1.109 | Klebsiella_pneumoniae_CHS153__.RAST.CDS.1288 | -
L-ProlineNADP+ 5-oxidoreductase | NADP+ + L-proline <-> 1-Pyrroline-5-carboxylate + 2 H+ + NADPH | cytoplasm | 1.5.1.2 | Klebsiella_pneumoniae_CHS153__.RAST.CDS.1696 | -
L-ProlineNAD+ 5-Oxidoreductase | NAD+ + L-proline -> 1-Pyrroline-5-carboxylate + 2 H+ + NADH | cytoplasm | 1.5.1.2, 1.5.99.8 | Klebsiella_pneumoniae_CHS153__.RAST.CDS.1696 | -
Proline Dehydrogenase | FAD + L-proline -> 1-Pyrroline-5-carboxylate + FADH2 + H+ | cytoplasm | 1.5.-.-, 1.5.99.8 | Klebsiella_pneumoniae_CHS153__.RAST.CDS.844 | -
Proline dehydrogenase (trans-4-Hydroxy-L-proline) | trans-4-hydroxy-L-proline + FAD <-> L-1-Pyrroline-3-hydroxy-5-carboxylate + FADH2 + H+ | cytoplasm | 1.5.99.8 | Klebsiella_pneumoniae_CHS153__.RAST.CDS.844 | -
Glutathionylspermidine amidase | Glutathionylspermidine + H2O -> Reduced glutathione + Spermidine | cytoplasm | 3.5.1.78 | Klebsiella_pneumoniae_CHS153__.RAST.CDS.4654 | -
Glutathionylspermidine synthetase | ATP + Reduced glutathione + Spermidine -> ADP + Glutathionylspermidine + H+ + phosphate | cytoplasm | 6.3.1.8 | Klebsiella_pneumoniae_CHS153__.RAST.CDS.4654 | -
Spermidine acetyltransferase | Acetyl-CoA + Spermidine -> N(1)-acetylspermidinium(2+) + CoA + H+ | cytoplasm | 2.3.1.57 | Klebsiella_pneumoniae_CHS153__.RAST.CDS.215 | -
Spermidine acetyltransferase (N8) | Acetyl-CoA + Spermidine -> CoA + H+ + N(8)-acetylspermidinium(2+) | cytoplasm | 2.3.1.57, 2.6.1.29 | Klebsiella_pneumoniae_CHS153__.RAST.CDS.215 | -

Genes: Klebsiella_pneumoniae_CHS153__.RAST.CDS.2233, Klebsiella_pneumoniae_CHS153__.RAST.CDS.131, Klebsiella_pneumoniae_CHS153__.RAST.CDS.4999, Klebsiella_pneumoniae_CHS153__.RAST.CDS.2049, Klebsiella_pneumoniae_CHS153__.RAST.CDS.4551, Klebsiella_pneumoniae_CHS153__.RAST.CDS.1204, Klebsiella_pneumoniae_CHS153__.RAST.CDS.1203, Klebsiella_pneumoniae_CHS153__.RAST.CDS.1263, Klebsiella_pneumoniae_CHS153__.RAST.CDS.5516, Klebsiella_pneumoniae_CHS153__.RAST.CDS.4552, Klebsiella_pneumoniae_CHS153__.RAST.CDS.654, Klebsiella_pneumoniae_CHS153__.RAST.CDS.314, Klebsiella_pneumoniae_CHS153__.RAST.CDS.3328, Klebsiella_pneumoniae_CHS153__.RAST.CDS.2618, Klebsiella_pneumoniae_CHS153__.RAST.CDS.1354, Klebsiella_pneumoniae_CHS153__.RAST.CDS.372, Klebsiella_pneumoniae_CHS153__.RAST.CDS.1580, Klebsiella_pneumoniae_CHS153__.RAST.CDS.1355, Klebsiella_pneumoniae_CHS153__.RAST.CDS.920, Klebsiella_pneumoniae_CHS153__.RAST.CDS.1750, Klebsiella_pneumoniae_CHS153__.RAST.CDS.867, Klebsiella_pneumoniae_CHS153__.RAST.CDS.1749, Klebsiella_pneumoniae_CHS153__.RAST.CDS.4654, Klebsiella_pneumoniae_CHS153__.RAST.CDS.1288, Klebsiella_pneumoniae_CHS153__.RAST.CDS.2105, Klebsiella_pneumoniae_CHS153__.RAST.CDS.1296, Klebsiella_pneumoniae_CHS153__.RAST.CDS.1297, Klebsiella_pneumoniae_CHS153__.RAST.CDS.1696, Klebsiella_pneumoniae_CHS153__.RAST.CDS.844, Klebsiella_pneumoniae_CHS153__.RAST.CDS.4742, Klebsiella_pneumoniae_CHS153__.RAST.CDS.652, Klebsiella_pneumoniae_CHS153__.RAST.CDS.312, Klebsiella_pneumoniae_CHS153__.RAST.CDS.651, Klebsiella_pneumoniae_CHS153__.RAST.CDS.311, Klebsiella_pneumoniae_CHS153__.RAST.CDS.313, Klebsiella_pneumoniae_CHS153__.RAST.CDS.653, Klebsiella_pneumoniae_CHS153__.RAST.CDS.655, Klebsiella_pneumoniae_CHS153__.RAST.CDS.315, Klebsiella_pneumoniae_CHS153__.RAST.CDS.215, Klebsiella_pneumoniae_CHS153__.RAST.CDS.4706, Klebsiella_pneumoniae_CHS153__.RAST.CDS.4707, Klebsiella_pneumoniae_CHS153__.RAST.CDS.4705, Klebsiella_pneumoniae_CHS153__.RAST.CDS.4709, Klebsiella_pneumoniae_CHS153__.RAST.CDS.4708, Klebsiella_pneumoniae_CHS153__.RAST.CDS.4710, Klebsiella_pneumoniae_CHS153__.RAST.CDS.4704